Menaquinone biosynthesis in Duncaniella freteri

Class: Quinol/quinone metabolism. Proteins placed by automatic annotation (unreviewed entries).

Sub-pathway: menaquinol from 1,4-dihydroxy-2-naphthoate
Step 1 of 2: 1,4-dihydroxy-2-naphthoate polyprenyltransferase (EC 2.5.1.74). Genes: menA (EZ315_06545, A0A4Z0V590)
  an all-trans-polyprenyl diphosphate + 1,4-dihydroxy-2-naphthoate + H(+) = a 2-demethylmenaquinol + CO2 + diphosphate [RHEA:26478]
Step 2 of 2: demethylmenaquinone methyltransferase (EC 2.1.1.163). Genes: ubiE (EZ315_04840, A0A4Z0V6U8)
  a 2-demethylmenaquinol + S-adenosyl-L-methionine = a menaquinol + S-adenosyl-L-homocysteine + H(+) [RHEA:42640]

Not placed at a step:
Member: 2-succinyl-5-enolpyruvyl-6-hydroxy-3-cyclohexene-1-carboxylic-acid synthase (EC 2.2.1.9). Genes: menD (EZ315_11635, A0A4Z0V3V4)
  isochorismate + 2-oxoglutarate + H(+) = 5-enolpyruvoyl-6-hydroxy-2-succinyl-cyclohex-3-ene-1-carboxylate + CO2 [RHEA:25593]
Member: 1,4-dihydroxy-2-naphthoyl-CoA synthase (EC 4.1.3.36). Genes: menB (EZ315_10865, A0A4Z0V5Y4)
  2-succinylbenzoyl-CoA + H(+) = 1,4-dihydroxy-2-naphthoyl-CoA + H2O [RHEA:26562]
